Starch and sucrose metabolism in Arthrobacter enclensis NIO 1008
Subsystem of EMBL GEMs Arthrobacter enclensis NIO 1008, a genome-scale metabolic model of Arthrobacter enclensis NIO 1008. It holds 3 reactions and 3 genes.
The model file names no subsystems; reactions are grouped by the subsystem or pathway that their identifiers have in BiGG, VMH, KEGG or MetaCyc, so a group may be only a fragment of its pathway.

1. Beta-glucosidase (BGLA), EC 3.2.1.74
   H2O + Cellobiose -> 2 D-Glucose  (cytosol)
   Genes: WP_058268310.1

2. Alpha glucosidase (MALT), EC 3.2.1.20
   H2O + Maltose -> 2 D-Glucose  (cytosol)
   Genes: WP_058266457.1

3. Maltose phosphorylase (MPL), EC 2.4.1.8
   Maltose + Phosphate -> D-Glucose + Beta D Glucose 1 phosphate  (cytosol)
   Genes: WP_058268100.1

Genes: WP_058268310.1, WP_058266457.1, WP_058268100.1